# Phytohormone action > cytokinin > transport > cytokinin transporter (ABCG14)

Organism: Quercus lobata
Source: MapMan bin assignment (PLAZA 5.0)

Genes assigned to this bin (2):
- ABCG21 (ABC-2 type transporter family protein)
- QL12p004141

Identifier: 11.4.4.1
Parent bin: Phytohormone action > cytokinin > transport
